L-kynurenine degradation in Tropicibacter naphthalenivorans

Class: Amino-acid degradation. Proteins placed by automatic annotation (unreviewed entries).

Sub-pathway: L-alanine and anthranilate from L-kynurenine
Step 1 of 1: kynureninase (EC 3.7.1.3). Genes: kynU (TRN7648_02761, A0A0P1GE89)
  3-hydroxy-L-kynurenine + H2O = 3-hydroxyanthranilate + L-alanine + H(+) [RHEA:25143]
  L-kynurenine + H2O = anthranilate + L-alanine + H(+) [RHEA:16813]
